Heme A biosynthesis in Gracilibacillus ureilyticus

Class: Porphyrin-containing compound metabolism. Proteins placed by automatic annotation (unreviewed entries).

Sub-pathway: heme A from heme O
Step 1 of 1: heme a synthase (EC 1.17.99.9). Genes: ctaA (SAMN04487944_11426, A0A1H9TJW0)
  Fe(II)-heme o + 2 A + H2O = Fe(II)-heme a + 2 AH2 [RHEA:63388]
